Organism: Glycine max
Source: MapMan bin assignment (PLAZA 5.0)

Ribonucleotide (RN) anabolism (25):
Glyma.10G247775, Glyma.10G247850, Glyma.20G147852, LOC100780260, LOC100780790, LOC100784486, LOC100787182, LOC100790263, LOC100791919, LOC100792329, LOC100794589, LOC100797730, LOC100801209, LOC100801575, LOC100801720, LOC100805369, LOC100811618, LOC100812377, LOC100817607, LOC100818533, LOC100818572, LOC112997755, PUR1, PUR3, PURD

GMP biosynthesis (13):
- LOC100794993 (GMP synthase [glutamine-hydrolyzing])
- LOC102659768 (AMP deaminase)
- IMPDH1 (inosine monophosphate dehydrogenase)
- LOC100793831 (probable AMP deaminase)
- LOC100791357 (N6-mAMP deaminase)
- LOC100812448 (GMP synthase [glutamine-hydrolyzing])
- LOC100789965 (AMP deaminase)
- LOC100786290 (AMP deaminase)
- LOC100803676 (N6-mAMP deaminase)
- Glyma.13G071100
- LOC100812607 (N6-mAMP deaminase)
- Glyma.18G127333
- LOC547628 (inosine-5'-monophosphate dehydrogenase)

Salvage pathway (18):
- Glyma.17G191766
- LOC100037484 (hypoxanthine-guanine phosphoribosyltransferase-like)
- LOC100305792 (uncharacterized LOC100305792)
- LOC100306411 (adenine phosphoribosyl transferase)
- LOC100499904 (uncharacterized LOC100499904)
- LOC100526858 (uncharacterized LOC100526858)
- LOC100775389 (adenine phosphoribosyltransferase 5)
- LOC100777103 (adenine phosphoribosyltransferase 1)
- LOC100780391 (adenosine kinase 2-like)
- LOC100780728 (adenine phosphoribosyltransferase 1, chloroplastic)
- LOC100789494 (adenosine kinase 2)
- LOC100790431 (adenine phosphoribosyltransferase 4)
- LOC100791569 (adenine phosphoribosyltransferase 4)
- LOC100797406 (hypoxanthine-guanine phosphoribosyltransferase)
- LOC100801737 (adenosine kinase 2-like)
- LOC100810561 (adenosine kinase 2)
- LOC100810609 (adenine phosphoribosyltransferase 2-like)
- LOC100818276 (adenine phosphoribosyltransferase 5)

Phosphotransfers (19):
LOC100818561 LOC100777619 LOC100808931 LOC100814541 LOC102666238 LOC100527163 LOC100791848 LOC100818830 LOC100784319 LOC100781406 LOC100790268 LOC100779881 LOC100796331 LOC100784111 LOC100809808 LOC100784021 LOC100812658 Glyma.06G171800 LOC100814972

Catabolism (30):
- AAH (allantoate amidohydrolase)
- AAH2 (allantoate deiminase 2)
- LOC100305493 (cytidine/deoxycytidylate deaminase family protein)
- LOC100305603 (uncharacterized LOC100305603)
- LOC100500436 (cytidine and deoxycytidylate deaminase zinc-binding domain-containing protein)
- LOC100527067 (nucleoside deaminase superfamily protein)
- LOC100781644 ((S)-ureidoglycine aminohydrolase)
- LOC100785018 (guanosine deaminase)
- LOC100787563 (uridine nucleosidase 1-like)
- LOC100787754 (probable uridine nucleosidase 2)
- LOC100788368 (putative transthyretin-like S-allantoin synthase)
- LOC100793438 (5'-nucleotidase domain-containing protein 4)
- LOC100795029 (allantoinase)
- LOC100796088 (allantoinase)
- LOC100796383 (5'-nucleotidase domain-containing protein 4)
- LOC100797579 (putative ureidoglycolate amidohydrolase)
- LOC100797997 (ureidoglycolate hydrolase)
- LOC100800098 ((S)-ureidoglycine aminohydrolase)
- LOC100800309 (xanthine dehydrogenase 1)
- LOC100804545 (probable uridine nucleosidase 2)
- LOC100805930 (uric acid degradation bifunctional protein TTL-like)
- LOC100809727 (allantoinase)
- LOC100810258 (allantoinase)
- LOC100814787 (5'-nucleotidase domain-containing protein 4)
- LOC100816644 (guanosine deaminase)
- LOC100816689 (xanthine dehydrogenase 1)
- LOC100818908 (uridine nucleosidase 1)
- LOC100820230 (guanosine deaminase)
- UR2 (uricase-2 isozyme 2)
- UR9 (uricase-2 isozyme 1)

Extracellular ATP (22):
- LOC100778491 (adenine/guanine permease AZG2)
- LOC100780748 (probable apyrase 6)
- LOC100784933 (equilibrative nucleotide transporter 3)
- LOC100786625 (adenine/guanine permease AZG1)
- LOC100787924 (adenine/guanine permease AZG1)
- LOC100788041 (uncharacterized LOC100788041)
- LOC100788148 (adenine/guanine permease AZG1)
- LOC100797251 (probable ADP,ATP carrier protein At5g56450)
- LOC100798899 (equilibrative nucleotide transporter 3)
- LOC100801056 (equilibrative nucleotide transporter 3)
- LOC100801604 (equilibrative nucleotide transporter 3)
- LOC100806446 (probable apyrase 6)
- LOC100807287 (probable apyrase 6)
- LOC100807764 (probable ADP,ATP carrier protein At5g56450)
- LOC100808299 (adenine/guanine permease AZG2)
- LOC100817390 (uncharacterized LOC100817390)
- LOC100819333 (uncharacterized LOC100819333)
- LOC100819342 (equilibrative nucleotide transporter 3)
- LOC100819865 (uncharacterized LOC100819865)
- LOC100819932 (adenine/guanine permease AZG1)
- LOC102665764 (probable apyrase 6)
- LOC106794238 (uncharacterized LOC106794238)

MapMan bin: Nucleotide metabolism > purines
Identifier: 6.1
Parent bin: Nucleotide metabolism
Child terms with annotated genes: Nucleotide metabolism > purines > ribonucleotide (RN) anabolism (25); Nucleotide metabolism > purines > GMP biosynthesis (13); Nucleotide metabolism > purines > salvage pathway (18); Nucleotide metabolism > purines > phosphotransfers (19); Nucleotide metabolism > purines > catabolism (30); Nucleotide metabolism > purines > extracellular ATP (22)
